Chorismate biosynthesis in Winogradskyella eximia

Class: Metabolic intermediate biosynthesis. Proteins placed by automatic annotation (unreviewed entries).

Sub-pathway: chorismate from D-erythrose 4-phosphate and phosphoenolpyruvate
Step 3 of 7: 3-dehydroquinate dehydratase (EC 4.2.1.10). Genes: aroQ (DFQ10_105144, A0A3D9H238)
  3-dehydroquinate = 3-dehydroshikimate + H2O [RHEA:21096]
Step 5 of 7: shikimate kinase (EC 2.7.1.71). Genes: aroK (DFQ10_10723, A0A3D9H005)
  shikimate + ATP = 3-phosphoshikimate + ADP + H(+) [RHEA:13121]
Step 6 of 7: 3-phosphoshikimate 1-carboxyvinyltransferase (EC 2.5.1.19). Genes: aroA (DFQ10_106158, A0A3D9H179)
  3-phosphoshikimate + phosphoenolpyruvate = 5-O-(1-carboxyvinyl)-3-phosphoshikimate + phosphate [RHEA:21256]
Step 7 of 7: chorismate synthase (EC 4.2.3.5). Genes: aroC (DFQ10_10217, A0A3D9H6M2)
  5-O-(1-carboxyvinyl)-3-phosphoshikimate = chorismate + phosphate [RHEA:21020]
